A KEGG organism pathway
Organism: Piliocolobus tephrosceles (Ugandan red Colobus) (Eukaryotes > Animals > Mammals > Primates)
Derived from the reference map by orthology, which does not show that the pathway is active here.

Reaction sequence 1
(1) Acyl-CoA + Acetyl-CoA => 3-Oxoacyl-CoA. Acyl-CoA + Acetyl-CoA <=> CoA + 3-Oxoacyl-CoA (R00391, EC 2.3.1.16). Catalysed by acetyl-CoA acyltransferase 2: ACAA2 (111539668); acetyl-CoA acyltransferase: HADHB (111554459).
(2) 3-Oxoacyl-CoA <=> (3S)-3-Hydroxyacyl-CoA. (3S)-3-Hydroxyacyl-CoA + NAD+ <=> 3-Oxoacyl-CoA + NADH + H+ (R01778, EC 1.1.1.211, 1.1.1.35). Catalysed by 3-hydroxyacyl-CoA dehydrogenase: HADH (111547879); enoyl-CoA hydratase / long-chain 3-hydroxyacyl-CoA dehydrogenase: HADHA (111554430).
(3) (3S)-3-Hydroxyacyl-CoA <=> trans-2,3-Dehydroacyl-CoA. (3S)-3-Hydroxyacyl-CoA <=> trans-2,3-Dehydroacyl-CoA + H2O (R02685, EC 4.2.1.17). Catalysed by enoyl-CoA hydratase: ECHS1 (111522077); enoyl-CoA hydratase / long-chain 3-hydroxyacyl-CoA dehydrogenase: HADHA.
(4) trans-2,3-Dehydroacyl-CoA => Acyl-CoA. Acyl-CoA + NADP+ <=> trans-2,3-Dehydroacyl-CoA + NADPH + H+ (R07162, EC 1.3.1.38). Catalysed by mitochondrial enoyl-[acyl-carrier protein] reductase / trans-2-enoyl-CoA reductase: MECR (111547589).
(5) From the substrate of step 1: Butanoyl-CoA + Acetyl-CoA => 3-Oxohexanoyl-CoA. Acetyl-CoA + Butanoyl-CoA <=> CoA + 3-Oxohexanoyl-CoA (R01177, EC 2.3.1.16). Catalysed by acetyl-CoA acyltransferase 2: ACAA2; acetyl-CoA acyltransferase: HADHB.
(6) 3-Oxohexanoyl-CoA <=> (S)-Hydroxyhexanoyl-CoA. (S)-Hydroxyhexanoyl-CoA + NAD+ <=> 3-Oxohexanoyl-CoA + NADH + H+ (R04748, EC 1.1.1.211, 1.1.1.35). Catalysed by 3-hydroxyacyl-CoA dehydrogenase: HADH; enoyl-CoA hydratase / long-chain 3-hydroxyacyl-CoA dehydrogenase: HADHA.
(7) (S)-Hydroxyhexanoyl-CoA <=> trans-Hex-2-enoyl-CoA. (S)-Hydroxyhexanoyl-CoA <=> trans-Hex-2-enoyl-CoA + H2O (R04749, EC 4.2.1.17). Catalysed by enoyl-CoA hydratase: ECHS1; enoyl-CoA hydratase / long-chain 3-hydroxyacyl-CoA dehydrogenase: HADHA.
(8) trans-Hex-2-enoyl-CoA => Hexanoyl-CoA. trans-Hex-2-enoyl-CoA + NADPH + H+ <=> Hexanoyl-CoA + NADP+ (R06985, EC 1.3.1.38). Catalysed by mitochondrial enoyl-[acyl-carrier protein] reductase / trans-2-enoyl-CoA reductase: MECR.
(9) Hexanoyl-CoA + Acetyl-CoA => 3-Oxooctanoyl-CoA. Hexanoyl-CoA + Acetyl-CoA <=> CoA + 3-Oxooctanoyl-CoA (R04747, EC 2.3.1.16). Catalysed by acetyl-CoA acyltransferase 2: ACAA2; acetyl-CoA acyltransferase: HADHB.
(10) 3-Oxooctanoyl-CoA <=> (S)-3-Hydroxyoctanoyl-CoA. (S)-3-Hydroxyoctanoyl-CoA + NAD+ <=> 3-Oxooctanoyl-CoA + NADH + H+ (R04745, EC 1.1.1.211, 1.1.1.35). Catalysed by 3-hydroxyacyl-CoA dehydrogenase: HADH; enoyl-CoA hydratase / long-chain 3-hydroxyacyl-CoA dehydrogenase: HADHA.
(11) (S)-3-Hydroxyoctanoyl-CoA <=> trans-Oct-2-enoyl-CoA. (S)-3-Hydroxyoctanoyl-CoA <=> trans-Oct-2-enoyl-CoA + H2O (R04746, EC 4.2.1.17). Catalysed by enoyl-CoA hydratase: ECHS1; enoyl-CoA hydratase / long-chain 3-hydroxyacyl-CoA dehydrogenase: HADHA.
(12) trans-Oct-2-enoyl-CoA => Octanoyl-CoA. Octanoyl-CoA + NADP+ <=> trans-Oct-2-enoyl-CoA + NADPH + H+ (R03776, EC 1.3.1.38). Catalysed by mitochondrial enoyl-[acyl-carrier protein] reductase / trans-2-enoyl-CoA reductase: MECR.
(13) Octanoyl-CoA + Acetyl-CoA => 3-Oxodecanoyl-CoA. Octanoyl-CoA + Acetyl-CoA <=> CoA + 3-Oxodecanoyl-CoA (R03778, EC 2.3.1.16). Catalysed by acetyl-CoA acyltransferase 2: ACAA2; acetyl-CoA acyltransferase: HADHB.
(14) 3-Oxodecanoyl-CoA <=> (S)-Hydroxydecanoyl-CoA. (S)-Hydroxydecanoyl-CoA + NAD+ <=> 3-Oxodecanoyl-CoA + NADH + H+ (R04743, EC 1.1.1.211, 1.1.1.35). Catalysed by 3-hydroxyacyl-CoA dehydrogenase: HADH; enoyl-CoA hydratase / long-chain 3-hydroxyacyl-CoA dehydrogenase: HADHA.
(15) (S)-Hydroxydecanoyl-CoA <=> trans-Dec-2-enoyl-CoA. (S)-Hydroxydecanoyl-CoA <=> trans-Dec-2-enoyl-CoA + H2O (R04744, EC 4.2.1.17). Catalysed by enoyl-CoA hydratase: ECHS1; enoyl-CoA hydratase / long-chain 3-hydroxyacyl-CoA dehydrogenase: HADHA.
(16) trans-Dec-2-enoyl-CoA => Decanoyl-CoA. Decanoyl-CoA + NADP+ <=> trans-Dec-2-enoyl-CoA + NADPH + H+ (R04753, EC 1.3.1.38). Catalysed by mitochondrial enoyl-[acyl-carrier protein] reductase / trans-2-enoyl-CoA reductase: MECR.
(17) Decanoyl-CoA + Acetyl-CoA => 3-Oxododecanoyl-CoA. Decanoyl-CoA + Acetyl-CoA <=> CoA + 3-Oxododecanoyl-CoA (R04742, EC 2.3.1.16). Catalysed by acetyl-CoA acyltransferase 2: ACAA2; acetyl-CoA acyltransferase: HADHB.
(18) 3-Oxododecanoyl-CoA <=> (S)-3-Hydroxydodecanoyl-CoA. (S)-3-Hydroxydodecanoyl-CoA + NAD+ <=> 3-Oxododecanoyl-CoA + NADH + H+ (R04741, EC 1.1.1.211, 1.1.1.35). Catalysed by 3-hydroxyacyl-CoA dehydrogenase: HADH; enoyl-CoA hydratase / long-chain 3-hydroxyacyl-CoA dehydrogenase: HADHA.
(19) (S)-3-Hydroxydodecanoyl-CoA <=> 2-trans-Dodecenoyl-CoA. (S)-3-Hydroxydodecanoyl-CoA <=> 2-trans-Dodecenoyl-CoA + H2O (R04170, EC 4.2.1.17). Catalysed by enoyl-CoA hydratase: ECHS1; enoyl-CoA hydratase / long-chain 3-hydroxyacyl-CoA dehydrogenase: HADHA.
(20) 2-trans-Dodecenoyl-CoA => Lauroyl-CoA. Lauroyl-CoA + NADP+ <=> 2-trans-Dodecenoyl-CoA + NADPH + H+ (R03856, EC 1.3.1.38). Catalysed by mitochondrial enoyl-[acyl-carrier protein] reductase / trans-2-enoyl-CoA reductase: MECR.
(21) Lauroyl-CoA + Acetyl-CoA => 3-Oxotetradecanoyl-CoA. Lauroyl-CoA + Acetyl-CoA <=> CoA + 3-Oxotetradecanoyl-CoA (R03858, EC 2.3.1.16). Catalysed by acetyl-CoA acyltransferase 2: ACAA2; acetyl-CoA acyltransferase: HADHB.
(22) 3-Oxotetradecanoyl-CoA <=> (S)-3-Hydroxytetradecanoyl-CoA. (S)-3-Hydroxytetradecanoyl-CoA + NAD+ <=> 3-Oxotetradecanoyl-CoA + NADH (R04739, EC 1.1.1.211, 1.1.1.35). Catalysed by 3-hydroxyacyl-CoA dehydrogenase: HADH; enoyl-CoA hydratase / long-chain 3-hydroxyacyl-CoA dehydrogenase: HADHA.
(23) (S)-3-Hydroxytetradecanoyl-CoA <=> trans-Tetradec-2-enoyl-CoA. (S)-3-Hydroxytetradecanoyl-CoA <=> trans-Tetradec-2-enoyl-CoA + H2O (R04740, EC 4.2.1.17). Catalysed by enoyl-CoA hydratase: ECHS1; enoyl-CoA hydratase / long-chain 3-hydroxyacyl-CoA dehydrogenase: HADHA.
(24) trans-Tetradec-2-enoyl-CoA => Tetradecanoyl-CoA. Tetradecanoyl-CoA + NADP+ <=> trans-Tetradec-2-enoyl-CoA + NADPH + H+ (R03989, EC 1.3.1.38). Catalysed by mitochondrial enoyl-[acyl-carrier protein] reductase / trans-2-enoyl-CoA reductase: MECR.
(25) Tetradecanoyl-CoA + Acetyl-CoA => 3-Oxopalmitoyl-CoA. Tetradecanoyl-CoA + Acetyl-CoA <=> CoA + 3-Oxopalmitoyl-CoA (R03991, EC 2.3.1.16). Catalysed by acetyl-CoA acyltransferase 2: ACAA2; acetyl-CoA acyltransferase: HADHB.
(26) 3-Oxopalmitoyl-CoA <=> (S)-3-Hydroxyhexadecanoyl-CoA. (S)-3-Hydroxyhexadecanoyl-CoA + NAD+ <=> 3-Oxopalmitoyl-CoA + NADH + H+ (R04737, EC 1.1.1.211, 1.1.1.35). Catalysed by 3-hydroxyacyl-CoA dehydrogenase: HADH; enoyl-CoA hydratase / long-chain 3-hydroxyacyl-CoA dehydrogenase: HADHA.
(27) (S)-3-Hydroxyhexadecanoyl-CoA <=> trans-Hexadec-2-enoyl-CoA. (S)-3-Hydroxyhexadecanoyl-CoA <=> trans-Hexadec-2-enoyl-CoA + H2O (R04738, EC 4.2.1.17). Catalysed by enoyl-CoA hydratase: ECHS1; enoyl-CoA hydratase / long-chain 3-hydroxyacyl-CoA dehydrogenase: HADHA.
(28) trans-Hexadec-2-enoyl-CoA => Palmitoyl-CoA. Palmitoyl-CoA + NADP+ <=> trans-Hexadec-2-enoyl-CoA + NADPH + H+ (R01278, EC 1.3.1.38). Catalysed by mitochondrial enoyl-[acyl-carrier protein] reductase / trans-2-enoyl-CoA reductase: MECR.

Further reactions
- Palmitoyl-CoA => Hexadecanoic acid. Palmitoyl-CoA + H2O <=> CoA + Hexadecanoic acid (R01274, EC 3.1.2.2, 3.1.2.22). Catalysed by acyl-coenzyme A thioesterase 1/2/4: 111520549, ACOT4 (111520556); palmitoyl-protein thioesterase: PPT2 (111528957), PPT1 (111548682); acyl-coenzyme A thioesterase 7: 111534758, ACOT7 (111544611).
- Malonyl-CoA + Very-long-chain acyl-CoA => Very-long-chain 3-oxoacyl-CoA. Very-long-chain acyl-CoA + Malonyl-CoA <=> Very-long-chain 3-oxoacyl-CoA + CO2 + CoA (R10825, EC 2.3.1.199). Catalysed by elongation of very long chain fatty acids protein 6: ELOVL6 (111547892); elongation of very long chain fatty acids protein 2: ELOVL2 (111521796); elongation of very long chain fatty acids protein 5: ELOVL5 (111549745); elongation of very long chain fatty acids protein 1: ELOVL1 (111548725); elongation of very long chain fatty acids protein 3: ELOVL3 (111538700); elongation of very long chain fatty acids protein 4: ELOVL4 (111549912); elongation of very long chain fatty acids protein 7: ELOVL7 (111541608).
- Very-long-chain 3-oxoacyl-CoA => Very-long-chain (3R)-3-hydroxyacyl-CoA. Very-long-chain (3R)-3-hydroxyacyl-CoA + NADP+ <=> Very-long-chain 3-oxoacyl-CoA + NADPH + H+ (R10826, EC 1.1.1.330). Catalysed by 17beta-estradiol 17-dehydrogenase / very-long-chain 3-oxoacyl-CoA reductase: HSD17B12 (111544940).
- Very-long-chain (3R)-3-hydroxyacyl-CoA => Very-long-chain trans-2,3-dehydroacyl-CoA. Very-long-chain (3R)-3-hydroxyacyl-CoA <=> Very-long-chain trans-2,3-dehydroacyl-CoA + H2O (R10827, EC 4.2.1.134). Catalysed by very-long-chain (3R)-3-hydroxyacyl-CoA dehydratase: HACD4 (111526144), HACD2 (111544357), HACD3 (111548364), HACD1 (111550018).
- Very-long-chain trans-2,3-dehydroacyl-CoA => Long-chain acyl-CoA. Very-long-chain acyl-CoA + NADP+ <=> Very-long-chain trans-2,3-dehydroacyl-CoA + NADPH + H+ (R10828, EC 1.3.1.93). Catalysed by very-long-chain enoyl-CoA reductase: 111546248, TECR (111554381).
- Long-chain acyl-CoA => Long-chain fatty acid. Long-chain acyl-CoA + H2O <=> Long-chain fatty acid + CoA (R09450, EC 3.1.2.2). Catalysed by acyl-coenzyme A thioesterase 1/2/4: 111520549, ACOT4; acyl-coenzyme A thioesterase THEM4: THEM4 (111543666); acyl-coenzyme A thioesterase 7: 111534758, ACOT7; acyl-coenzyme A thioesterase THEM5: THEM5 (111543664); acyl-coenzyme A thioesterase MBLAC2: MBLAC2 (111544475).

Name of this pathway: Fatty acid elongation - Piliocolobus tephrosceles (Ugandan red Colobus)
KEGG pathway pteh00062
Class: Metabolism > Lipid metabolism

Modules complete in this genome
- Fatty acid elongation in endoplasmic reticulum (M00415)
- Fatty acid elongation in mitochondria (M00085)
